A KEGG organism pathway
Organism: Flagellatimonas centrodinii (Prokaryotes > Bacteria > other Gammaproteobacteria > Flagellatimonas)
Projected from a reference pathway through KEGG orthologs, so not all of it need apply to this organism.

## Reactions
  (5S,6S)-6-Amino-5-hydroxycyclohexa-1,3-diene-1-carboxylate <=> (1R,6S)-6-Amino-5-oxocyclohex-2-ene-1-carboxylate (R09707, EC 5.3.3.17). Catalysed by trans-2,3-dihydro-3-hydroxyanthranilate isomerase: JN531_016260.
  Chorismate => Anthranilate. Chorismate + L-Glutamine <=> Anthranilate + Pyruvate + L-Glutamate (R00986, EC 4.1.3.27). Catalysed by anthranilate synthase component I: trpE (JN531_004480); anthranilate synthase component II: JN531_003645.

Name of this pathway: Phenazine biosynthesis - Flagellatimonas centrodinii
KEGG pathway fce00405
Class: Metabolism > Biosynthesis of other secondary metabolites
